Pathway: Nucleotide excision repair - Sulfuricella denitrificans
KEGG pathway sdr03420
Organism: Sulfuricella denitrificans (Prokaryotes > Bacteria > Betaproteobacteria > Sulfuricella)
Genes are placed on KEGG's reference pathway by orthology. The organism may not use every step.
Class: Genetic Information Processing > Replication and repair

Genes
* mfd (SCD_n01606): transcription-repair coupling factor [K03723; EC 5.6.2.4]
* uvrA (SCD_n00652): excinuclease ABC subunit A [K03701]
* uvrB (SCD_n01550): excinuclease ABC subunit B [K03702]
* SCD_n01293: UvrABC system protein C [K03703]
* SCD_n00049: UvrD/REP helicase [K03657; EC 5.6.2.4]
* SCD_n00044: DNA polymerase I [K02335; EC 2.7.7.7]
* ligA (SCD_n01666): DNA ligase [K01972; EC 6.5.1.2]
